Glycerophospholipid metabolism in Rheinheimera salexigens

Class: Membrane lipid metabolism. Proteins placed by automatic annotation (unreviewed entries).

Member: glycerol-3-phosphate dehydrogenase [NAD(P)(+)] (EC 1.1.1.94); glycerol-3-phosphate dehydrogenase (NAD(+)) (EC 1.1.1.8). Genes: gpsA (BI198_04840, A0A1E7Q495)
  sn-glycerol 3-phosphate + NAD(+) = dihydroxyacetone phosphate + NADH + H(+) [RHEA:11092]
  sn-glycerol 3-phosphate + NADP(+) = dihydroxyacetone phosphate + NADPH + H(+) [RHEA:11096]
